Escherichia coli Nissle 1917: enzymatic reactions outside pathways, EC 1.12

Source: ECOL316435-WGSCyc

Reactions:
- a menaquinone + 2 H+ [in] + H2 [out] => a menaquinol + 2 H+ [out] (EC 1.12.99.6; RXN0-5256)
   enzyme: Uptake hydrogenase large subunit, encoded by GNBM-2048
   enzyme: Uptake hydrogenase small subunit precursor, encoded by GNBM-2047, GNBM-1192
   enzyme: Ni/Fe-hydrogenase 2 B-type cytochrome subunit, encoded by GNBM-1190
   enzyme: Ni,Fe-hydrogenase I cytochrome b subunit, encoded by GNBM-2049
